Reactions with no subsystem in Enterococcus faecium ERR2221309
Subsystem of AGORA2 Enterococcus faecium ERR2221309, a genome-scale metabolic model of Enterococcus faecium ERR2221309, version 2.01. It holds 6 reactions and 6 genes.

reaction | equation | compartment | EC | gene rule | PMID
ATPS4: ATP synthase (four protons for one ATP) | ADP [cytosol] + 4 H+ [extracellular space] + phosphate [cytosol] → ATP [cytosol] + H2O [cytosol] + 3 H+ [cytosol] | several | 3.6.3.14 | ERR2221309.contigs.RAST.CDS.2469 and unknown gene and ERR2221309.contigs.RAST.CDS.2467 and unknown genes and ERR2221309.contigs.RAST.CDS.2468 and ERR2221309.contigs.RAST.CDS.2465 and ERR2221309.contigs.RAST.CDS.2466 | -
FRDO: frdo | Reduced ferredoxin + NADP+ → Oxidized ferredoxin + H+ + NADPH | cytosol | 1.18.1.2 | - | -
NADH10: NADH dehydrogenase (menaquinone-8 & 0 protons) | H+ + Menaquinone 8 + NADH → Menaquinol 8 + NAD+ | cytosol | 1.6.5.3 | ERR2221309.contigs.RAST.CDS.2561 | -
NADH5: NADH dehydrogenase (ubiquinone-8 ) | H+ + NADH + Ubiquinone-8 → NAD+ + Ubiquinol-8 | cytosol | 1.6.5.3 | ERR2221309.contigs.RAST.CDS.2561 | -
NADH9: NADH dehydrogenase (demethylmenaquinone-8 & 0 protons) | 2-Demethylmenaquinone 8 + H+ + NADH → 2-Demethylmenaquinol 8 + NAD+ | cytosol | 1.6.5.3 | ERR2221309.contigs.RAST.CDS.2561 | -
bio1 | 0.0030965 10-Formyltetrahydrofolate + 0.0030965 2-Demethylmenaquinone 8 + 0.0030965 5-Methyltetrahydrofolate + 0.0030965 acyl carrier protein + 0.025011 Peptidoglycan polymer (n subunits) + 0.0030965 Adenosylcobalamin + 0.42793 L-alanine + 0.0030965 S-Adenosyl-L-methionine + 0.2467 L-arginine + 0.20083 L-asparagine + 0.20083 L-aspartate + 40.1102 ATP + 0.0030965 calcium(2+) + 0.0030965 Chloride + 0.010648 cardiolipin (tetraoctadecanoyl, n-C18:0) + 0.010648 cardiolipin (14-methyl-hexadecanoyl, anteiso-C17) + 0.010648 cardiolipin (15-methyl-hexadecanoyl, iso-C17) + 0.0030965 CoA + 0.0030965 Co2+ + 0.084104 CTP + 0.0030965 Cu2+ + 0.076147 L-cysteine + 0.019953 dATP + 0.012092 dCTP + 0.012092 dGTP + DNA replication + 0.019953 dTTP + 0.0030965 FAD + 0.0030965 Fe2+ + 0.0030965 Fe3+ + 0.21909 L-glutamine + 0.21909 L-glutamate + 0.50987 Glycine + 0.001806 glycerol teichoic acid (n=45), linked, unsubstituted + 0.001806 glycerol teichoic acid (n=45), linked, D-ala substituted + 0.001806 glycerol teichoic acid (n=45), linked, glucose substituted + 0.0030965 Reduced glutathione + 0.13541 GTP + 35.5403 H2O + 0.079264 L-histidine + 0.2418 L-isoleucine + 0.0030965 potassium + 0.37539 L-leucine + 0.28544 L-lysine + 0.1278 L-methionine + 0.0030965 magnesium + 0.0030965 Mn2+ + 0.0030965 Menaquinone 8 + 0.0030965 NAD+ + 0.0030965 NADP+ + 0.010648 phosphatidylethanolamine (dioctadecanoyl, n-C18:0) + 0.010648 Phosphatidylethanolamine (14-methyl-hexadecanoyl, anteiso-C17) + 0.010648 Phosphatidylethanolamine (15-methyl-hexadecanoyl, iso-C17) + 0.010648 Phosphatidylglycerol (dioctadecanoyl, n-C18:0) + 0.010648 Phosphatidylglycerol (14-methyl-hexadecanoyl, anteiso-C17) + 0.010648 Phosphatidylglycerol (15-methyl-hexadecanoyl, iso-C17) + 0.15452 L-phenylalanine + 0.0030965 Protoheme + 0.18435 L-proline + Protein biosynthesis + 0.0030965 Putrescine + 0.0030965 Pyridoxal 5-phosphate + 0.0030965 Ubiquinone-8 + 0.0030965 Riboflavin + RNA transcription + 0.17946 L-serine + 0.0030965 Siroheme + 0.0030965 sulfate + 0.0030965 Spermidine + 0.001885 minor teichoic acid (acetylgalactosamine glucose phosphate, n=30) + 0.0030965 5,6,7,8-Tetrahydrofolate + 0.0030965 Thiamine diphosphate + 0.21107 L-threonine + 0.047202 L-tryptophan + 0.12068 L-tyrosine + 0.025011 Undecaprenyl diphosphate + 0.090832 UTP + 0.35223 L-valine + 0.0030965 Zinc → 0.025011 Peptidoglycan polymer (n-1 subunits) + 40 ADP + 0.0030965 apoprotein + Produced biomass + 0.0030965 Cobinamide + 0.0030965 5,6-Dimethylbenzimidazole + 40 H+ + 39.9969 phosphate + 0.48461 Diphosphate | cytosol | - | - | -

Genes: ERR2221309.contigs.RAST.CDS.2469, ERR2221309.contigs.RAST.CDS.2467, ERR2221309.contigs.RAST.CDS.2468, ERR2221309.contigs.RAST.CDS.2465, ERR2221309.contigs.RAST.CDS.2466, ERR2221309.contigs.RAST.CDS.2561